Aromatic amino acid biosynthesis in Intestinimonas butyriciproducens AF211

Genome GCF_001454945.1 (Clostridia); 17 of 23 orthologous groups present.

- AroGA, 3-deoxy-D-arabino-heptulosonate 7-phosphate (DAHP) synthase (COG2876; EC 2.5.1.54): IB211_RS12275 (WP_033117367.1, 338 aa), IB211_RS14445 (WP_033116932.1, 339 aa)
- AroB, 3-dehydroquinate synthetase (COG0337; EC 4.2.3.4): IB211_RS14450 (WP_058118511.1, 359 aa)
- AroQ, 3-dehydroquinate dehydratase (COG0757; EC 4.2.1.10): IB211_RS14475 (WP_033116937.1, 143 aa)
- AroE, Shikimate 5-dehydrogenase (COG0169; EC 1.1.1.25): IB211_RS14480 (WP_033116938.1, 283 aa)
- AroK, Shikimate kinase (COG0703; EC 2.7.1.71): IB211_RS00615 (WP_058116781.1, 164 aa), IB211_RS06530 (WP_033116845.1, 164 aa), IB211_RS14470 (WP_058118514.1, 163 aa)
- AroA, 5-enolpyruvylshikimate-3-phosphate synthase (COG0128; EC 2.5.1.19): IB211_RS14455 (WP_058118512.1, 388 aa)
- AroC, Chorismate synthase (COG0082; EC 4.2.3.5): IB211_RS14460 (WP_058118513.1, 325 aa)
- PheA, Chorismate mutase (COG1605; EC 5.4.99.5): IB211_RS14465 (WP_052082543.1, 396 aa)
- PheA2, Prephenate dehydratase (COG0077; EC 4.2.1.51): IB211_RS14465 (WP_052082543.1, 396 aa)
- TyrA, Prephenate dehydrogenase (COG0287; EC 1.3.1.12): IB211_RS12280 (WP_058118272.1, 280 aa)
- TrpE, Anthranilate/para-aminobenzoate synthases component I (COG0147): IB211_RS08365 (WP_058117777.1, 492 aa)
- PabA, Anthranilate/para-aminobenzoate synthase component II (glutamine amidotransferase) (COG0512): IB211_RS08370 (WP_058117778.1, 188 aa)
- TrpD, Anthranilate phosphoribosyltransferase glycosyltransferase domain (COG0547; EC 2.4.2.18): IB211_RS08375 (WP_058117779.1, 336 aa)
- TrpF, Phosphoribosylanthranilate isomerase (COG0135; EC 5.3.1.24): IB211_RS08385 (WP_058117781.1, 203 aa)
- TrpC, Indole-3-glycerol phosphate synthase (COG0134; EC 4.1.1.48): IB211_RS08380 (WP_058117780.1, 264 aa)
- TrpA, Tryptophan synthase alpha chain (COG0159; EC 4.2.1.20): IB211_RS08395 (WP_058117782.1, 260 aa)
- TrpB, Tryptophan synthase beta chain (COG0133; EC 4.2.1.20): IB211_RS08390 (WP_033119032.1, 394 aa)
Not found in this genome: AroG1 (COG0722), AroG2 (COG3200), AroD (COG0710), AroK2 (COG1685), AroH (COG4401), TrpB2 (COG1350)
